5-phospho-alpha-D-ribose 1-diphosphate biosynthesis in Brucella tritici

Class: Metabolic intermediate biosynthesis. Proteins placed by automatic annotation (unreviewed entries).

Sub-pathway: 5-phospho-alpha-D-ribose 1-diphosphate from D-ribose 5-phosphate (route I)
Step 1 of 1: ribose-phosphate diphosphokinase (EC 2.7.6.1). Genes: prs (F9K91_13980, A0A6L3YP92)
  D-ribose 5-phosphate + ATP = 5-phospho-alpha-D-ribose 1-diphosphate + AMP + H(+) [RHEA:15609]

Sub-pathway: 5-phospho-alpha-D-ribose 1-diphosphate from D-ribose 5-phosphate (route II)
Step 3 of 3: ribose 1,5-bisphosphate phosphokinase (EC 2.7.4.23). Genes: phnN (F9K91_07455, A0A833CQJ2)
  alpha-D-ribose 1,5-bisphosphate + ATP = 5-phospho-alpha-D-ribose 1-diphosphate + ADP [RHEA:20109]
